# Cortisol synthesis and secretion - Dipodomys merriami (Merriam's kangaroo rat)
KEGG pathway dmer04927
Organism: Dipodomys merriami (Merriam's kangaroo rat) (Eukaryotes > Animals > Mammals > Rodents)
Genes are placed on KEGG's reference pathway by orthology. The organism may not use every step.
Only part of this genome's gene assignments is listed here.
Class: Organismal Systems > Endocrine system

[Interactions and regulation (reference wiring, genes placed by orthology)]
  Mc2r binds Mrap.
  Pomc activates Mc2r.
  Agt activates 138837654 [AGTR1].
  138837654 [AGTR1] activates Gna11/138837019 [GNAQ]/138807567 [GNA11].
  Gna11/138837019 [GNAQ]/138807567 [GNA11] activates Plcb2 group (Plcb2, Plcb1, Plcb4, 138806839 [PLCB], 138824260 [PLCB]).
  Gna11/138837019 [GNAQ]/138807567 [GNA11] indirectly inhibits Kcnk2.
  Plcb2 group activates D-myo-Inositol 1,4,5-trisphosphate.
  D-myo-Inositol 1,4,5-trisphosphate activates Itpr1/Itpr2/138816317 [ITPR1].
  Kcnk2 indirectly activates Cacna1g/Cacna1h/Cacna1i.
  Adcy1 group (Adcy1, Adcy2, Adcy3, Adcy4, Adcy5, Adcy6, Adcy7, Adcy8) activates 3',5'-Cyclic AMP.
  3',5'-Cyclic AMP activates Prkaca/Prkacb.
  Prkaca/Prkacb inhibits Kcnk2.
  Prkaca/Prkacb activates Nr5a1, Nr4a1, Sp1, Pbx1 and Creb1 group (Creb1, Atf2, Atf4, Creb3l1, Creb5, Atf6b, 138813915 [CREB3], 138818604 [CREB3], 138828925 [CREB3]).
  Nr5a1 induces expression of Cyp17a1, Star and Nceh1.
  Creb1 group induces expression of Star, Cyp17a1 and Nceh1.
  Pbx1 induces expression of Cyp17a1, Star and Nceh1.
  Sp1 induces expression of Cyp17a1, Star and Nceh1.
  Nr4a1 induces expression of Cyp17a1, Star and Nceh1.
  Nr0b1 inhibits Nr5a1.
  Calcium cation inhibits Kcnk2.

[Genes]
  138841807: cholesterol monooxygenase (side-chain-cleaving) [K00498; EC 1.14.15.6]
  Cyp11a1 (138841810): cholesterol monooxygenase (side-chain-cleaving) [K00498; EC 1.14.15.6]
  Cyp17a1 (138807803): steroid 17alpha-monooxygenase / 17alpha-hydroxyprogesterone deacetylase [K00512; EC 1.14.14.19, 1.14.14.32]
  Cyp21a2 (138827923): steroid 21-monooxygenase [K00513; EC 1.14.14.16]
  138837654: type-1 angiotensin II receptor isoform X1 [K04166]
  Mc2r (138831624): melanocortin 2 receptor [K04200]
  Prkaca (138813751): protein kinase A [K04345; EC 2.7.11.11]
  Prkacb (138817048): protein kinase A [K04345; EC 2.7.11.11]
  Atf4 (138811766): cyclic AMP-dependent transcription factor ATF-4 [K04374]
  Atf2 (138825901): cyclic AMP-dependent transcription factor ATF-2 [K04450]
  Nr4a1 (138840977): nuclear receptor subfamily 4 group A member 1 [K04465]
  138837019: guanine nucleotide-binding protein G(q) subunit alpha [K04634]
  138807567: guanine nucleotide-binding protein subunit alpha-11 [K04635]
  Gna11 (138813917): guanine nucleotide-binding protein subunit alpha-11 [K04635]
  Sp1 (138841228): transcription factor Sp1 [K04684]
  Cacna1d (138824612): voltage-dependent calcium channel L type alpha-1D [K04851]
  Cacna1f (138839606): voltage-dependent calcium channel L type alpha-1F [K04853]
  Cacna1g (138831164): voltage-dependent calcium channel T type alpha-1G [K04854]
  Cacna1h (138825401): voltage-dependent calcium channel T type alpha-1H [K04855]
  Cacna1i (138811768): voltage-dependent calcium channel T type alpha-1I [K04856]
  Cacna1s (138841200): voltage-dependent calcium channel L type alpha-1S [K04857]
  Kcna4 (138834024): potassium voltage-gated channel Shaker-related subfamily A member 4 [K04877]
  Kcnk2 (138841001): potassium channel subfamily K member 2 [K04913]
  Kcnk3 (138829114): potassium channel subfamily K member 3 [K04914]
  138816317: inositol 1,4,5-triphosphate receptor type 1 [K04958]
  Itpr1 (138824767): inositol 1,4,5-triphosphate receptor type 1 [K04958]
  Itpr2 (138819987): inositol 1,4,5-triphosphate receptor type 2 [K04959]
  Pomc (138829003): (RefSeq) pro-opiomelanocortin [K05228]
  138806839: phosphatidylinositol phospholipase C, beta [K05858; EC 3.1.4.11]
  Plcb2 (138816201): phosphatidylinositol phospholipase C, beta [K05858; EC 3.1.4.11]
  Plcb1 (138816730): phosphatidylinositol phospholipase C, beta [K05858; EC 3.1.4.11]
  Plcb4 (138816731): phosphatidylinositol phospholipase C, beta [K05858; EC 3.1.4.11]
  138824260: phosphatidylinositol phospholipase C, beta [K05858; EC 3.1.4.11]
  Creb1 (138824599): cyclic AMP-responsive element-binding protein 1 [K05870]
  Adcy1 (138822054): adenylate cyclase 1 [K08041; EC 4.6.1.1]
  Adcy2 (138841473): adenylate cyclase 2 [K08042; EC 4.6.1.1]
  Adcy3 (138829092): adenylate cyclase 3 [K08043; EC 4.6.1.1]
  Adcy4 (138829563): adenylate cyclase 4 [K08044; EC 4.6.1.1]
  Adcy5 (138832291): adenylate cyclase 5 [K08045; EC 4.6.1.1]
  Adcy6 (138840188): adenylate cyclase 6 [K08046; EC 4.6.1.1]
  Adcy7 (138820266): adenylate cyclase 7 [K08047; EC 4.6.1.1]
  Adcy8 (138806009): adenylate cyclase 8 [K08048; EC 4.6.1.1]
  Nr5a1 (138816600): steroidogenic factor 1 [K08560]
  Nr0b1 (138839686): nuclear receptor subfamily 0 group B member 1 [K08562]
  Creb5 (138810039): cyclic AMP-responsive element-binding protein 5 [K09047]
  138813915: cyclic AMP-responsive element-binding protein 3-like protein 3 isoform X1 [K09048]
  138818604: cyclic AMP-responsive element-binding protein 3-like isoform X1 [K09048]
  138828925: cyclic AMP-responsive element-binding protein 3-like isoform X1 [K09048]
  Creb3l1 (138833942): cyclic AMP-responsive element-binding protein 3-like protein 1 isoform X1 [K09048]
  Atf6b (138828211): cyclic AMP-dependent transcription factor ATF-6 beta [K09049]
  Pbx1 (138835704): pre-B-cell leukemia transcription factor 1 [K09355]
  Agt (138810839): (RefSeq) angiotensinogen [K09821]
  Ldlr (138813796): low-density lipoprotein receptor [K12473]
  Scarb1 (138828756): scavenger receptor class B, member 1 [K13885]
  Nceh1 (138806479): neutral cholesterol ester hydrolase 1 [K14349; EC 3.1.1.-]
  138840938: calcium release-activated calcium channel protein 1 [K16056]
  Star (138823172): steroidogenic acute regulatory protein, mitochondrial [K16931]
  Pde8b (138832943): high affinity cAMP-specific and IBMX-insensitive 3',5'-cyclic phosphodiesterase 8 [K18437; EC 3.1.4.53]
  Pde8a (138842108): high affinity cAMP-specific and IBMX-insensitive 3',5'-cyclic phosphodiesterase 8 [K18437; EC 3.1.4.53]
  Mrap (138832482): melanocortin-2 receptor accessory protein [K22398]
